Transport, extracellular in Aquimixticola soesokkakensis CECT 8620
Subsystem of EMBL GEMs Aquimixticola soesokkakensis CECT 8620, a genome-scale metabolic model of Aquimixticola soesokkakensis CECT 8620. It holds 26 reactions and 17 genes.
The model file names no subsystems; reactions are grouped by the subsystem or pathway that their identifiers have in BiGG, VMH, KEGG or MetaCyc, so a group may be only a fragment of its pathway.

reaction | equation | compartment | EC | gene rule | PMID
ACALDt: Acetaldehyde reversible transport | Acetaldehyde [extracellular space] ⇌ Acetaldehyde [cytosol] | several | - | none (spontaneous) | -
ADEt2: Adenine transport in via proton symport | Adenine [extracellular space] + H+ [extracellular space] → Adenine [cytosol] + H+ [cytosol] | several | - | WP_085836486.1 | -
ALAt2r: L alanine reversible transport via proton symport | L-Alanine [extracellular space] + H+ [extracellular space] ⇌ L-Alanine [cytosol] + H+ [cytosol] | several | - | WP_085836448.1 | -
ARAB_Dt: D arabinose reversible transport | D Arabinose [extracellular space] ⇌ D Arabinose [cytosol] | several | - | - | -
BZt: Benzoate transport (diffusion) | Benzoate [extracellular space] ⇌ Benzoate [cytosol] | several | - | none (spontaneous) | -
CADVt: Lysine/Cadaverine antiporter | 1,5-Diaminopentane [cytosol] + H+ [extracellular space] + L-Lysine [extracellular space] → H+ [cytosol] + L-Lysine [cytosol] + 1,5-Diaminopentane [extracellular space] | several | - | - | -
CHLt2: Choline transport via proton symport | Choline [extracellular space] + H+ [extracellular space] ⇌ Choline [cytosol] + H+ [cytosol] | several | - | - | -
CO2t: CO2 transporter via diffusion | CO2 [extracellular space] ⇌ CO2 [cytosol] | several | - | none (spontaneous) | -
ETHAt: Ethanolamine transport via diffusion  extracellular | Ethanolamine [extracellular space] ⇌ Ethanolamine [cytosol] | several | - | - | -
FUCt: L-fucose transport via proton symport | L-Fucose [extracellular space] + H+ [extracellular space] ⇌ L-Fucose [cytosol] + H+ [cytosol] | several | - | WP_085836915.1 | -
GLYCLTt2r: Glycolate transport via proton symport, reversible | Glycolate [extracellular space] + H+ [extracellular space] ⇌ Glycolate [cytosol] + H+ [cytosol] | several | - | - | -
GUAt2r: Guanine reversible transport via proton symport | Guanine [extracellular space] + H+ [extracellular space] → Guanine [cytosol] + H+ [cytosol] | several | - | WP_085836486.1 | -
H2Ot: H2O transport via diffusion | H2O [extracellular space] ⇌ H2O [cytosol] | several | - | none (spontaneous) | -
H2St | Hydrogen sulfide [extracellular space] ⇌ Hydrogen sulfide [cytosol] | several | - | none (spontaneous) | -
IDONt2r: L-idonate transport via proton symport, reversible | H+ [extracellular space] + L-Idonate [extracellular space] ⇌ H+ [cytosol] + L-Idonate [cytosol] | several | 3.6.3 | - | -
Kt2r: Potassium reversible transport  via proton symport | H+ [extracellular space] + Potassium [extracellular space] → H+ [cytosol] + Potassium [cytosol] | several | - | WP_085835926.1 or WP_085836329.1 | -
MEOHt2: Methanol diffusion | Methanol [extracellular space] ⇌ Methanol [cytosol] | several | - | - | -
NAt3_1: Sodium proton antiporter  HNA is 11 | Sodium [cytosol] + H+ [extracellular space] → H+ [cytosol] + Sodium [extracellular space] | several | - | WP_085835467.1 or WP_085835468.1 or WP_085835469.1 or WP_085835470.1 or WP_085835471.1 or WP_085835472.1 or WP_085835630.1 | -
NH4t: Ammonia reversible transport | Ammonium [extracellular space] ⇌ Ammonium [cytosol] | several | - | WP_085835053.1 (can also be spontaneous) | -
NOt: NO transport (diffusion) | Nitric oxide [extracellular space] ⇌ Nitric oxide [cytosol] | several | - | - | -
O2t: O2 transport  diffusion | O2 [extracellular space] ⇌ O2 [cytosol] | several | - | none (spontaneous) | -
PIt2r: Phosphate reversible transport via symport | H+ [extracellular space] + Phosphate [extracellular space] ⇌ H+ [cytosol] + Phosphate [cytosol] | several | - | WP_085837925.1 | -
PYDXNtr: Pyridoxine transport via diffusion | Pyridoxine [extracellular space] ⇌ Pyridoxine [cytosol] | several | - | - | -
SO4t4_2: SO4t4 2 | 2 Sodium [extracellular space] + Sulfate [extracellular space] → 2 Sodium [cytosol] + Sulfate [cytosol] | several | - | WP_085836819.1 | -
SPMDt3: Spermidine transport out via proton antiport | Spermidine [cytosol] + H+ [extracellular space] → H+ [cytosol] + Spermidine [extracellular space] | several | - | WP_085837607.1 | -
SUCCt2r: Succinate transport via proton symport | H+ [extracellular space] + Succinate [extracellular space] ⇌ H+ [cytosol] + Succinate [cytosol] | several | - | WP_085835321.1 | -